Pathway: Carbon fixation in photosynthetic organisms - Amycolatopsis acidiphila
KEGG pathway aacd00710
Organism: Amycolatopsis acidiphila (Prokaryotes > Bacteria > Actinomycetota > Amycolatopsis)
Projected from a reference pathway through KEGG orthologs, so not all of it need apply to this organism.
Class: Metabolism > Energy metabolism

## Reductive pentose phosphate cycle (Calvin cycle) (module M00165, partly present)
(1) CO2 + D-Ribulose 1,5-bisphosphate => 3-Phospho-D-glycerate. Reaction R00024. No gene is listed for this step.
(2) 3-Phospho-D-glycerate => 3-Phospho-D-glyceroyl phosphate. ATP + 3-Phospho-D-glycerate <=> ADP + 3-Phospho-D-glyceroyl phosphate (R01512, EC 2.7.2.3). Catalysed by phosphoglycerate kinase: LWP59_21140.
(3) 3-Phospho-D-glyceroyl phosphate => D-Glyceraldehyde 3-phosphate. D-Glyceraldehyde 3-phosphate + Orthophosphate + NAD+ <=> 3-Phospho-D-glyceroyl phosphate + NADH + H+ (R01061, EC 1.2.1.12). Catalysed by glyceraldehyde 3-phosphate dehydrogenase (phosphorylating): gap (LWP59_21145).
(4) D-Glyceraldehyde 3-phosphate <=> Glycerone phosphate (R01015, EC 5.3.1.1). Catalysed by triosephosphate isomerase (TIM): tpiA (LWP59_21135).
(5) D-Glyceraldehyde 3-phosphate + Glycerone phosphate => D-Fructose 1,6-bisphosphate. D-Fructose 1,6-bisphosphate <=> Glycerone phosphate + D-Glyceraldehyde 3-phosphate (R01068, EC 4.1.2.13). Catalysed by fructose-bisphosphate aldolase, class II: LWP59_24720, LWP59_26880, fbaA (LWP59_39275).
(6) D-Fructose 1,6-bisphosphate => D-Fructose 6-phosphate. D-Fructose 1,6-bisphosphate + H2O <=> D-Fructose 6-phosphate + Orthophosphate (R00762, EC 3.1.3.11). Catalysed by fructose-1,6-bisphosphatase II: glpX (LWP59_33515).
(7) D-Fructose 6-phosphate + D-Glyceraldehyde 3-phosphate <=> D-Erythrose 4-phosphate + D-Xylulose 5-phosphate (R01067, EC 2.2.1.1). Catalysed by transketolase: tkt (LWP59_21090), LWP59_30500.
(8) D-Erythrose 4-phosphate + Glycerone phosphate => Sedoheptulose 1,7-bisphosphate. Sedoheptulose 1,7-bisphosphate <=> Glycerone phosphate + D-Erythrose 4-phosphate (R01829, EC 4.1.2.13). Catalysed by fructose-bisphosphate aldolase, class II: LWP59_24720, LWP59_26880, fbaA.
(9) From the product of step 7: D-Erythrose 4-phosphate + D-Fructose 6-phosphate => Sedoheptulose 7-phosphate + D-Glyceraldehyde 3-phosphate. Sedoheptulose 7-phosphate + D-Glyceraldehyde 3-phosphate <=> D-Erythrose 4-phosphate + D-Fructose 6-phosphate (R08575, EC 2.2.1.2). Catalysed by transaldolase: tal (LWP59_21095).
(10) From the product of step 8: Sedoheptulose 1,7-bisphosphate => Sedoheptulose 7-phosphate. Reaction R01845. No gene is listed for this step.
(11) Sedoheptulose 7-phosphate + D-Glyceraldehyde 3-phosphate <=> D-Ribose 5-phosphate + D-Xylulose 5-phosphate (R01641, EC 2.2.1.1). Catalysed by transketolase: tkt, LWP59_30500.
(12) D-Ribose 5-phosphate <=> D-Ribulose 5-phosphate (R01056, EC 5.3.1.6). Catalysed by ribose 5-phosphate isomerase B: LWP59_08530, rpiB (LWP59_23305).
(13) From the product of step 11: D-Xylulose 5-phosphate => D-Ribulose 5-phosphate. D-Ribulose 5-phosphate <=> D-Xylulose 5-phosphate (R01529, EC 5.1.3.1). Catalysed by ribulose-phosphate 3-epimerase: rpe (LWP59_21265).
(14) D-Ribulose 5-phosphate => D-Ribulose 1,5-bisphosphate. Reaction R01523. No gene is listed for this step.

## Further reactions
- Oxaloacetate => (S)-Malate. (S)-Malate + NAD+ <=> Oxaloacetate + NADH + H+ (R00342, EC 1.1.1.37). Catalysed by malate dehydrogenase: LWP59_15725.
- Pyruvate => Phosphoenolpyruvate. ATP + Pyruvate + Orthophosphate <=> AMP + Phosphoenolpyruvate + Diphosphate (R00206, EC 2.7.9.1). Catalysed by pyruvate, orthophosphate dikinase: LWP59_27430.
